Lysine degradation - Telmatocola sphagniphila
KEGG pathway tsph00310
Organism: Telmatocola sphagniphila (Prokaryotes > Bacteria > Planctomycetota > Telmatocola)
Projected from a reference pathway through KEGG orthologs, so not all of it need apply to this organism.
Class: Metabolism > Amino acid metabolism

Reactions:
  5-Oxopentanoate <=> Glutarate. 5-Oxopentanoate + NAD+ + H2O <=> Glutarate + NADH + H+ (R02401, EC 1.2.1.20). Catalysed by succinate-semialdehyde dehydrogenase / glutarate-semialdehyde dehydrogenase: KIH39_16240.
  Acetoacetyl-CoA => Acetyl-CoA. 2 Acetyl-CoA <=> CoA + Acetoacetyl-CoA (R00238, EC 2.3.1.9). Catalysed by acetyl-CoA C-acetyltransferase: KIH39_03600.
  [Dihydrolipoyllysine-residue succinyltransferase] S-glutaryldihydrolipoyllysine => Glutaryl-CoA. Glutaryl-CoA + Enzyme N6-(dihydrolipoyl)lysine <=> CoA + [Dihydrolipoyllysine-residue succinyltransferase] S-glutaryldihydrolipoyllysine (R02571, EC 2.3.1.61). Catalysed by 2-oxoglutarate dehydrogenase E2 component (dihydrolipoamide succinyltransferase): odhB (KIH39_24640).
  Enzyme N6-(dihydrolipoyl)lysine => Enzyme N6-(lipoyl)lysine. Enzyme N6-(dihydrolipoyl)lysine + NAD+ <=> Enzyme N6-(lipoyl)lysine + NADH + H+ (R07618, EC 1.8.1.4). Catalysed by dihydrolipoyl dehydrogenase: lpdA (KIH39_12255), lpdA (KIH39_24645).
  4-Trimethylammoniobutanal => 4-Trimethylammoniobutanoate. 4-Trimethylammoniobutanal + NAD+ + H2O <=> 4-Trimethylammoniobutanoate + NADH + H+ (R03283, EC 1.2.1.3). Catalysed by aldehyde dehydrogenase (NAD+): KIH39_13395, KIH39_03590.
